EMBL GEMs Halomonas jeotgali Hwa: Exchange and demand reactions
Organism: Halomonas jeotgali Hwa
187 reactions.

Boundary reactions, extracellular space, both ways: D-Glucose; H2O; H+; 2-Phosphoglycolate; L-Leucine; 3-Methylbutanoic acid; 3-Oxoadipate; L-alanine-D-glutamate-meso-2,6-diaminoheptanedioate; 4-Hydroxyphenylacetaldehyde; L-Alanine; 4-Hydroxy-L-threonine; Chloride; L-alanine-D-glutamate-meso-2,6-diaminoheptanedioate-D-alanine; L-Arabinose; 4-Aminobutanoate; Acetoacetate; Acetaldehyde; N-Acetyl-D-galactosamine 1-phosphate; Acetate; Choline; Phosphate; Ammonium; Adenine; Agmatine; L-Malate; D-Alanyl-D-alanine; L-Asparagine; L-Cysteine; D-Alanine; L-Glutamine; Glycine; L-Serine; L-Threonine; L-Arginine; Cys-Gly; N-Acetyl-D-glucosamine(anhydrous)N-Acetylmuramic acid; D Arabinose; Fe3+; L-Lysine; Ornithine; L-Aspartate; Arsenite; Arsenate; Potassium; L-Proline; Methanol; Butyrate (n-C4:0); Benzoate; Calcium; Choline sulfate; N,N'-diacetylchitobiose; Citrate; Magnesium; Mn2+; Co2+; Zinc; Succinate; Formate; Cold adapted KDO(2)-lipid (A); Oxalate; CO2; Core oligosaccharide lipid A; Cytosine; Cu2+; Cyanate; O2; L-Glutamate; Cytidine; Decanoate (n-C10:0); Dodecanoate (n-C12:0); D-Lactate; Dimethyl sulfide; Dimethyl sulfoxide; D-Serine; Hexadecanoate (n-C16:0); Hexadecenoate (n-C16:1); Octadecanoate (n-C18:0); Octadecenoate (n-C18:1); Tetradecanoate (n-C14:0); Ethanol; H2; Formaldehyde; Fe2+; Enterochelin; Fe-enterobactin; Ferrioxamine-B-fe; Ferrioxamine-B; Formamide; D-Fructose; Fumarate; Sn-Glycero-3-phosphocholine; Sn-Glycero-3-phosphoethanolamine; Glycerophosphoglycerol; Sn-Glycero-3-phospho-1-inositol; Glycerophosphoserine; Reduced glutathione; D-Gluconate; D-Glucuronate; Glycerol 3-phosphate; Glycine betaine; Glycerol 2-phosphate; Glycolate; Glycerol; 4-Amino-4-deoxy-L-arabinose modified core oligosaccharide lipid A (G. metallireducens, variant 1); Hydrogen peroxide; Guanine; Hydrogen sulfide; L-Histidine; L-Homoserine; Hypoxanthine; Hexanoate (n-C6:0); Taurine; Isobutyrate; L-Isoleucine; Indole; Myo-Inositol; Lactose; L-alanine-L-glutamate; Lipoate; L-Lactate; D-Mannose 1-phosphate; D-Mannose; Two linked disacharide pentapeptide murein units (uncrosslinked, middle of chain); Two disacharide linked murein units, pentapeptide crosslinked tetrapeptide (A2pm->D-ala) (middle of chain); Three disacharide linked murein units (pentapeptide crosslinked tetrapeptide (A2pm->D-ala) tetrapeptide corsslinked tetrapeptide (A2pm->D-ala)) (middle of chain); Two disacharide linked murein units, tetrapeptide corsslinked tetrapeptide (A2pm->D-ala) (middle of chain); Three disacharide linked murein units (tetrapeptide crosslinked tetrapeptide (A2pm->D-ala) & tetrapeptide corsslinked tetrapeptide (A2pm->D-ala)) (middle of chain); Two linked disacharide pentapeptide and tetrapeptide murein units (uncrosslinked, middle of chain); Two linked disacharide tetrapeptide murein units (uncrosslinked, middle of chain); Two linked disacharide tetrapeptide and tripeptide murein units (uncrosslinked, middle of chain); Two linked disacharide pentapeptide and tripeptide murein units (uncrosslinked, middle of chain); Melibiose; L-Methionine; Molybdate; Nitrous oxide; Nicotinate; NMN; Nitrite; UMP; N Ribosylnicotinamide C11H15N2O5; Nitrate; Nitric oxide; Octanoate (n-C8:0); Phenylacetaldehyde; (R)-Pantothenate; Propanal; Propionate (n-C3:0); L-Prolinylglycine; Putrescine; Pyridoxamine.
Boundary reactions, extracellular space, both ways: Pyridoxine; Pyruvate; Quinate; Sulfate; L-Tyrosine; L-Valine; Spermidine; Urea; Salmochelin-S4-Fe-III; Salmochelin-S4; Sulfite; Sulfur; Sucrose; D-tartrate; Tetrathionate; Thiamin; Thymidine; Trimethylamine; Trimethylamine N-oxide; Toluene; Trehalose; Thiosulfate; Tetradecenoate (n-C14:1); Tyramine; UDP-N-acetyl-D-galactosamine; Uracil; Xanthine; Xanthosine; L-Xylulose.
Boundary reactions, cytosol, leaves the system: 2-Octaprenyl-6-hydroxyphenol; P-Cresol; 5'-deoxyribose; Bis-molybdopterin guanine dinucleotide; Heme O; 4-hydroxy-5-methyl-3(2H)-furanone; Lipoate (protein bound); Siroheme.